Organism: Oryza glaberrima
Source: PlantRegMap

Genes with the motif in their promoter (248):
accD, EPlOGLG00000000041, EPlOGLG00000000074, EPlOGLG00000000133, EPlOGLG00000000138, EPlOGLG00000000178, EPlOGLG00000000775, EPlOGLG00000001115, EPlOGLG00000001156, EPlOGLG00000001170, EPlOGLG00000001362, EPlOGLG00000001390, EPlOGLG00000001718, EPlOGLG00000001741, EPlOGLG00000002053, EPlOGLG00000002703, EPlOGLG00000003139, EPlOGLG00000003759, EPlOGLG00000003826, EPlOGLG00000004344, EPlOGLG00000004415, EPlOGLG00000004783, EPlOGLG00000005163, EPlOGLG00000005222, EPlOGLG00000005382,
EPlOGLG00000005656, EPlOGLG00000005732, EPlOGLG00000006409, EPlOGLG00000006860, EPlOGLG00000006998, EPlOGLG00000007537, EPlOGLG00000007548, EPlOGLG00000007866, EPlOGLG00000008033, EPlOGLG00000008047, EPlOGLG00000008563, EPlOGLG00000009321, EPlOGLG00000009723, EPlOGLG00000010235, EPlOGLG00000010349, EPlOGLG00000010850, EPlOGLG00000010885, EPlOGLG00000010951, EPlOGLG00000010988, EPlOGLG00000011006, EPlOGLG00000011201, EPlOGLG00000011519, EPlOGLG00000011684, EPlOGLG00000012676, EPlOGLG00000013139,
EPlOGLG00000013481, EPlOGLG00000013685, EPlOGLG00000014076, EPlOGLG00000014207, EPlOGLG00000014339, EPlOGLG00000014673, EPlOGLG00000014742, EPlOGLG00000014967, EPlOGLG00000015224, EPlOGLG00000015466, EPlOGLG00000015494, EPlOGLG00000015683, EPlOGLG00000015715, EPlOGLG00000016013, EPlOGLG00000016966, EPlOGLG00000017516, EPlOGLG00000017781, EPlOGLG00000018099, EPlOGLG00000018101, EPlOGLG00000018143, EPlOGLG00000019220, EPlOGLG00000019327, EPlOGLG00000019481, EPlOGLG00000019482, EPlOGLG00000019826,
EPlOGLG00000021157, EPlOGLG00000021203, EPlOGLG00000021355, EPlOGLG00000021856, EPlOGLG00000022451, EPlOGLG00000022821, EPlOGLG00000023652, EPlOGLG00000024415, EPlOGLG00000024665, EPlOGLG00000025974, EPlOGLG00000026050, EPlOGLG00000026092, EPlOGLG00000026184, EPlOGLG00000026204, EPlOGLG00000026402, EPlOGLG00000026430, EPlOGLG00000026547, EPlOGLG00000026748, EPlOGLG00000027009, EPlOGLG00000027264, EPlOGLG00000028076, EPlOGLG00000028536, EPlOGLG00000028591, EPlOGLG00000028707, EPlOGLG00000029900,
EPlOGLG00000030025, EPlOGLG00000030088, EPlOGLG00000030243, EPlOGLG00000030520, EPlOGLG00000030622, EPlOGLG00000030815, EPlOGLG00000030846, EPlOGLG00000030891, EPlOGLG00000031453, EPlOGLG00000032009, EPlOGLG00000032053, EPlOGLG00000032632, EPlOGLG00000033013, EPlOGLG00000034622, EPlOGLG00000034735, EPlOGLG00000036603, EPlOGLG00000036893, EPlOGLG00000037210, EPlOGLG00000037479, EPlOGLG00000037575, EPlOGLG00000037892, EPlOGLG00000038192, EPlOGLG00000038666, EPlOGLG00000038879, EPlOGLG00000038898,
EPlOGLG00000038936, EPlOGLG00000038968, EPlOGLG00000039228, EPlOGLG00000039439, EPlOGLG00000039451, EPlOGLG00000039868, EPlOGLG00000040426, EPlOGLG00000040501, EPlOGLG00000040777, EPlOGLG00000041042, EPlOGLG00000041138, ndhH, ORGLA01G0003900, ORGLA01G0021500, ORGLA01G0035100, ORGLA01G0041700, ORGLA01G0046800, ORGLA01G0068600, ORGLA01G0135800, ORGLA01G0149500, ORGLA01G0176500, ORGLA01G0176700, ORGLA01G0185500, ORGLA01G0186200, ORGLA01G0188500,
ORGLA01G0188600, ORGLA01G0219300, ORGLA01G0235400, ORGLA01G0293700, ORGLA01G0297400, ORGLA01G0372200, ORGLA01G0405900, ORGLA01G0412900, ORGLA02G0005000, ORGLA02G0058600, ORGLA02G0127000, ORGLA02G0130400, ORGLA02G0226200, ORGLA02G0236100, ORGLA02G0264500, ORGLA02G0350000, ORGLA03G0013700, ORGLA03G0045000, ORGLA03G0097100, ORGLA03G0267700, ORGLA03G0288900, ORGLA03G0290000, ORGLA03G0310800, ORGLA03G0351600, ORGLA04G0035900,
ORGLA04G0040600, ORGLA04G0063100, ORGLA04G0077500, ORGLA04G0096600, ORGLA04G0142200, ORGLA04G0162400, ORGLA04G0181600, ORGLA04G0216200, ORGLA04G0228400, ORGLA04G0260500, ORGLA04G0268600, ORGLA05G0035400, ORGLA05G0063100, ORGLA05G0179000, ORGLA05G0189300, ORGLA06G0051200, ORGLA06G0113300, ORGLA06G0169800, ORGLA06G0182600, ORGLA06G0217500, ORGLA06G0231300, ORGLA06G0264900, ORGLA06G0273000, ORGLA07G0011600, ORGLA07G0016300,
ORGLA07G0025400, ORGLA07G0027500, ORGLA07G0094500, ORGLA07G0135300, ORGLA07G0164300, ORGLA07G0220800, ORGLA07G0256700, ORGLA07G0257000, ORGLA07G0260700, ORGLA07G0267400, ORGLA08G0013500, ORGLA08G0053500, ORGLA08G0068400, ORGLA08G0109400, ORGLA08G0121400, ORGLA08G0163200, ORGLA08G0169400, ORGLA08G0172000, ORGLA08G0181200, ORGLA09G0025400, ORGLA09G0053700, ORGLA09G0085500, ORGLA09G0118800, ORGLA09G0160100, ORGLA10G0020300,
ORGLA10G0038500, ORGLA10G0044000, ORGLA10G0047300, ORGLA10G0084900, ORGLA10G0168700, ORGLA11G0023600, ORGLA11G0030900, ORGLA11G0037400, ORGLA11G0040800, ORGLA11G0043200, ORGLA11G0112600, ORGLA11G0166900, ORGLA11G0189900, ORGLA11G0192500, ORGLA11G0210600, ORGLA11G0215700, ORGLA12G0012800, ORGLA12G0022600, ORGLA12G0073100, ORGLA12G0103300, ORGLA12G0135200, ORGLA12G0178800, ORGLA12G0190400

Regulon: ORGLA01G0348700 targets
